Organism: Gordonia alkanivorans CGMCC 6845. Proteins placed by automatic annotation (unreviewed entries).

Member: glycerol-3-phosphate dehydrogenase [NAD(P)(+)] (EC 1.1.1.94); glycerol-3-phosphate dehydrogenase (NAD(+)) (EC 1.1.1.8). Genes: gpsA (V525_08900, W9DKJ8)
  sn-glycerol 3-phosphate + NAD(+) = dihydroxyacetone phosphate + NADH + H(+) [RHEA:11092]
  sn-glycerol 3-phosphate + NADP(+) = dihydroxyacetone phosphate + NADPH + H(+) [RHEA:11096]

Pathway: glycerophospholipid metabolism (membrane lipid metabolism) in Gordonia alkanivorans CGMCC 6845.
